Organism: Phreatobacter cathodiphilus. Proteins placed by automatic annotation (unreviewed entries).

Member: 3-hydroxyisobutyrate dehydrogenase (EC 1.1.1.31). Genes: mmsB (C6569_04125, A0A2S0N835)
  3-hydroxy-2-methylpropanoate + NAD(+) = 2-methyl-3-oxopropanoate + NADH + H(+) [RHEA:17681]

Pathway: L-valine degradation (amino-acid degradation) in Phreatobacter cathodiphilus.
